Nitrogen metabolism in Hydrobacter penzbergensis DSM 25353
Subsystem of EMBL GEMs Hydrobacter penzbergensis DSM 25353, a genome-scale metabolic model of Hydrobacter penzbergensis DSM 25353. It holds 9 reactions and 6 genes.
The model file names no subsystems; reactions are grouped by the subsystem or pathway that their identifiers have in BiGG, VMH, KEGG or MetaCyc, so a group may be only a fragment of its pathway.

reaction | equation | compartment | EC | gene rule | PMID
AGMDA: Agmatine deaminase | Agmatine + H2O → H+ + Ammonium + N-Carbamoylputrescine | cytosol | 3.5.3.12 | WP_092725404.1 | -
CBPAH: N-carbamoylputrescine amidohydrolase | 2 H+ + 2 H2O + N-Carbamoylputrescine → Bicarbonate + Ammonium + Putrescine | cytosol | - | WP_092725406.1 | -
ALLTN: Allantoinase | Allantoin + H2O → Allantoate + H+ | cytosol | 3.5.2.5 | WP_092725733.1 | -
GLYCL_2: GLYCL 2 | CO2 + 5,10-Methylenetetrahydrofolate + NADH + Ammonium → Glycine + NAD+ + 5,6,7,8-Tetrahydrofolate | cytosol | 2.1.2.10 | WP_092723064.1 | -
H2CO3D: Carboxylic acid dissociation | CO2 + H2O ⇌ Carbonic acid | cytosol | - | WP_092725414.1 | -
NAR_syn: Ferredoxin-nitrate reductase | 2 H+ + Nitrate + 2 Reduced ferredoxin → H2O + Nitrite + 2 Oxidized ferredoxin | cytosol | 1.7.7.2 | WP_092723221.1 | -
NTRIR3pp: Nitrite Reductase (Ubiquinole-8, periplasm) | 3 Ubiquinol-8 [cytosol] + 2 H+ [periplasm] + Nitrite [periplasm] → 3 Ubiquinone-8 [cytosol] + 2 H2O [periplasm] + Ammonium [periplasm] | several | - | - | -
NTRIR4pp: Nitrite Reductase (Menaquinole-8, periplasm) | 3 Menaquinol 8 [cytosol] + 2 H+ [periplasm] + Nitrite [periplasm] → 3 Menaquinone 8 [cytosol] + 2 H2O [periplasm] + Ammonium [periplasm] | several | - | - | -
UGLYCH: Ureidoglycolate hydrolase | 2 H+ + H2O + (-)-Ureidoglycolate → CO2 + Glyoxylate + 2 Ammonium | cytosol | 3.5.3.19 | - | -